Prephenate biosynthesis in Thiobaca trueperi

Class: Metabolic intermediate biosynthesis. Proteins placed by automatic annotation (unreviewed entries).

Sub-pathway: prephenate from chorismate
Step 1 of 1: chorismate mutase (EC 5.4.99.5); prephenate dehydratase (EC 4.2.1.51). Genes: EDC35_109123 (A0A4R3MTB6)
  chorismate = prephenate [RHEA:13897]
  prephenate + H(+) = 3-phenylpyruvate + CO2 + H2O [RHEA:21648]
